Organism: Glycine max
Source: MapMan bin assignment (MapMan store resource 533)

Component (1):
LOC100792272

Component MSH3 (1):
LOC100789883

Component MSH6 (1):
- LOC100811104 (DNA mismatch repair protein MSH6)

Component MSH7 (2):
LOC100776965, LOC100818859

MapMan bin: DNA damage response > mismatch repair (MMR) > MSH2-x mismatch repair heterodimer components
Identifier: 14.7.1
Parent bin: DNA damage response > mismatch repair (MMR)
Child terms with annotated genes: DNA damage response > mismatch repair (MMR) > MSH2-x mismatch repair heterodimer components > component MSH2 (1); DNA damage response > mismatch repair (MMR) > MSH2-x mismatch repair heterodimer components > component MSH3 (1); DNA damage response > mismatch repair (MMR) > MSH2-x mismatch repair heterodimer components > component MSH6 (1); DNA damage response > mismatch repair (MMR) > MSH2-x mismatch repair heterodimer components > component MSH7 (2)
